Organism: Trifolium pratense
Source: MapMan bin assignment (PLAZA 5.0)

Genes assigned to this bin (2):
- TPR.G11547
- TPR.G35439

MapMan bin: Vesicle trafficking > post-Golgi trafficking > vesicle tethering > RAB5-RAB7-dependent pathway > MON1-CCZ1 RAB7 nucleotide exchange factor complex > component MON1/SAND
Identifier: 22.3.4.5.5.1
Parent bin: Vesicle trafficking > post-Golgi trafficking > vesicle tethering > RAB5-RAB7-dependent pathway > MON1-CCZ1 RAB7 nucleotide exchange factor complex
